L-lysine degradation VI in Hypericibacter adhaerens
Subsystem of Hypericibacter-adhaerens (paromita98/RECONSTRUCTION-OF-GENOME-SCALE-METABOLIC-MODEL), a genome-scale metabolic model of Hypericibacter adhaerens. It holds 4 reactions and 1 gene.

reaction | equation | compartment | EC | gene rule | PMID
rxn00317_c0: L-Lysine:2-oxoglutarate 6-aminotransferase | 2-Oxoglutarate + L-Lysine <=> L-Glutamate + 2-Aminoadipate 6-semialdehyde | cytosol | 2.6.1.36 | - | -
rxn02226_c0: L-2-Aminoadipate-6-semialdehyde:NAD+ 6-oxidoreductase | H2O + NAD + 2-Aminoadipate 6-semialdehyde <=> 2 H+ + NADH + L-2-Aminoadipate | cytosol | 1.2.1.31 | NZ_CP042582_1_5031682_5033133 | -
rxn02227_c0: L-2-Aminoadipate-6-semialdehyde:NADP+ 6-oxidoreductase | H2O + NADP + 2-Aminoadipate 6-semialdehyde <=> 2 H+ + NADPH + L-2-Aminoadipate | cytosol | 1.2.1.31 | NZ_CP042582_1_5031682_5033133 | -
rxn02224_c0: L-2-Aminoadipate-6-semialdehyde:NAD(P)+ 6-oxidoreductase | PPi + alpha-Aminoadipoyl-C6-AMP => ATP + L-2-Aminoadipate | cytosol | 1.2.1.31 | NZ_CP042582_1_5031682_5033133 | -